MapMan bin: Protein homeostasis > proteolysis > serine-type peptidase activities > S8-class protease (subtilisin) families > protease (SBT6.1)
Species: Aquilegia oxysepala
Database: MapMan bin assignment (PLAZA 5.0)
Identifier: 19.4.2.1.6
Parent bin: Protein homeostasis > proteolysis > serine-type peptidase activities > S8-class protease (subtilisin) families

Genes assigned to this bin (1):
- Aqoxy7G01635
